Pathway: RNA polymerase - Staphylococcus ureilyticus
KEGG pathway sury03020
Organism: Staphylococcus ureilyticus (Prokaryotes > Bacteria > Bacilli > Staphylococcus)
Genes are placed on KEGG's reference pathway by orthology. The organism may not use every step.
Class: Genetic Information Processing > Transcription

Genes:
rpoB (MUA21_01200): DNA-directed RNA polymerase subunit beta [K03043; EC 2.7.7.6]
rpoC (MUA21_01205): DNA-directed RNA polymerase subunit beta' [K03046; EC 2.7.7.6]
MUA21_09290: DNA-directed RNA polymerase subunit alpha [K03040; EC 2.7.7.6]
rpoZ (MUA21_04445): DNA-directed RNA polymerase subunit omega [K03060; EC 2.7.7.6]
rpoE (MUA21_08895): DNA-directed RNA polymerase subunit delta [K03048]
